Porphyrin metabolism - Chloracidobacterium sp. MS 40/45
KEGG pathway chlo00860
Organism: Chloracidobacterium sp. MS 40/45 (Prokaryotes > Bacteria > Acidobacteriota > Chloracidobacterium)
Genes are placed on KEGG's reference pathway by orthology. The organism may not use every step.
Class: Metabolism > Metabolism of cofactors and vitamins

[Heme biosynthesis, plants and bacteria, glutamate => heme (module M00121, complete in this genome)]
1) L-Glutamate => L-Glutamyl-tRNA(Glu). tRNA(Glu) + L-Glutamate + ATP <=> L-Glutamyl-tRNA(Glu) + Diphosphate + AMP (R05578, EC 6.1.1.17). Catalysed by glutamyl-tRNA synthetase: J8C02_03795.
2) L-Glutamyl-tRNA(Glu) => (S)-4-Amino-5-oxopentanoate. L-Glutamyl-tRNA(Glu) + NADPH + H+ <=> (S)-4-Amino-5-oxopentanoate + tRNA(Glu) + NADP+ (R04109, EC 1.2.1.70). Catalysed by glutamyl-tRNA reductase: J8C02_07390, J8C02_13060.
3) (S)-4-Amino-5-oxopentanoate => 5-Aminolevulinate. 5-Aminolevulinate <=> (S)-4-Amino-5-oxopentanoate (R02272, EC 5.4.3.8). Catalysed by glutamate-1-semialdehyde 2,1-aminomutase: hemL (J8C02_04275).
4) 5-Aminolevulinate => Porphobilinogen. 2 5-Aminolevulinate <=> Porphobilinogen + 2 H2O (R00036, EC 4.2.1.24). Catalysed by porphobilinogen synthase: hemB (J8C02_10595).
5) Porphobilinogen => Hydroxymethylbilane. 4 Porphobilinogen + H2O <=> Hydroxymethylbilane + 4 Ammonia (R00084, EC 2.5.1.61). Catalysed by hydroxymethylbilane synthase: hemC (J8C02_02160).
6) Hydroxymethylbilane => Uroporphyrinogen III. Hydroxymethylbilane <=> Uroporphyrinogen III + H2O (R03165, EC 4.2.1.75). Catalysed by uroporphyrinogen III methyltransferase / synthase: J8C02_06265.
7) Uroporphyrinogen III => Coproporphyrinogen III. Uroporphyrinogen III <=> Coproporphyrinogen III + 4 CO2 (R03197, EC 4.1.1.37). Catalysed by uroporphyrinogen decarboxylase: hemE (J8C02_02030).
8) Coproporphyrinogen III => Protoporphyrinogen IX. Coproporphyrinogen III + Oxygen <=> Protoporphyrinogen IX + 2 CO2 + 2 H2O (R03220, EC 1.3.3.3). Catalysed by coproporphyrinogen III oxidase: hemF (J8C02_00445). Alternatively: Coproporphyrinogen III + 2 S-Adenosyl-L-methionine <=> Protoporphyrinogen IX + 2 CO2 + 2 L-Methionine + 2 5'-Deoxyadenosine (R06895, EC 1.3.98.3). Catalysed by oxygen-independent coproporphyrinogen III oxidase: hemN (J8C02_13330).
9) Protoporphyrinogen IX => Protoporphyrin. Protoporphyrinogen IX + 3 Oxygen <=> Protoporphyrin + 3 Hydrogen peroxide (R03222, EC 1.3.3.4). Catalysed by protoporphyrinogen/coproporphyrinogen III oxidase: J8C02_12825.
10) Protoporphyrin => Heme. Protoporphyrin + Fe2+ <=> Heme + 2 H+ (R00310, EC 4.98.1.1). Catalysed by protoporphyrin/coproporphyrin ferrochelatase: hemH (J8C02_14655).

[Cobalamin biosynthesis, cobyrinate a,c-diamide => cobalamin (module M00122, complete in this genome)]
1) Cob(II)yrinate a,c diamide => Adenosyl cobyrinate a,c diamide. 2 ATP + 2 Cob(II)yrinate a,c diamide + [Reduced NADPH---hemoprotein reductase] <=> 2 Triphosphate + 2 Adenosyl cobyrinate a,c diamide + [Oxidized NADPH---hemoprotein reductase] (R12184, EC 2.5.1.17). Catalysed by cob(I)alamin adenosyltransferase: cobO (J8C02_14245), cobO (J8C02_14750).
2) Adenosyl cobyrinate a,c diamide => Adenosyl cobyrinate hexaamide. Adenosyl cobyrinate a,c diamide + 4 L-Glutamine + 4 ATP + 4 H2O <=> Adenosyl cobyrinate hexaamide + 4 L-Glutamate + 4 Orthophosphate + 4 ADP (R05225, EC 6.3.5.10). Catalysed by adenosylcobyric acid synthase: J8C02_04150.
3) Adenosyl cobyrinate hexaamide => Adenosyl cobinamide. ATP + Adenosyl cobyrinate hexaamide + (R)-1-Aminopropan-2-ol <=> ADP + Orthophosphate + Adenosyl cobinamide (R07302, EC 6.3.1.10). Catalysed by adenosylcobinamide-phosphate synthase: cobD (J8C02_04115).
4) Adenosyl cobinamide => Adenosyl cobinamide phosphate. Adenosyl cobinamide + ATP <=> Adenosyl cobinamide phosphate + ADP (R05221, EC 2.7.1.156). Catalysed by adenosylcobinamide kinase / adenosylcobinamide-phosphate guanylyltransferase: cobU (J8C02_04980). Alternatively: Adenosyl cobinamide + GTP <=> Adenosyl cobinamide phosphate + GDP (R06558, EC 2.7.1.156). Catalysed by adenosylcobinamide kinase / adenosylcobinamide-phosphate guanylyltransferase: cobU.
Alternative to steps 3-4: Adenosyl cobyrinate hexaamide => Adenosyl cobinamide phosphate. Adenosyl cobyrinate hexaamide + D-1-Aminopropan-2-ol O-phosphate + ATP <=> Adenosyl cobinamide phosphate + ADP + Orthophosphate (R06529, EC 6.3.1.10). Catalysed by adenosylcobinamide-phosphate synthase: cobD.
5) Adenosyl cobinamide phosphate => Adenosine-GDP-cobinamide. Adenosyl cobinamide phosphate + GTP <=> Adenosine-GDP-cobinamide + Diphosphate (R05222, EC 2.7.7.62). Catalysed by adenosylcobinamide kinase / adenosylcobinamide-phosphate guanylyltransferase: cobU.
6) New starting compound: Dimethylbenzimidazole => N1-(5-Phospho-alpha-D-ribosyl)-5,6-dimethylbenzimidazole. Nicotinate D-ribonucleotide + Dimethylbenzimidazole <=> Nicotinate + N1-(5-Phospho-alpha-D-ribosyl)-5,6-dimethylbenzimidazole + H+ (R04148, EC 2.4.2.21). Catalysed by nicotinate-nucleotide--dimethylbenzimidazole phosphoribosyltransferase: cobT (J8C02_04080).
7) N1-(5-Phospho-alpha-D-ribosyl)-5,6-dimethylbenzimidazole => alpha-Ribazole. N1-(5-Phospho-alpha-D-ribosyl)-5,6-dimethylbenzimidazole + H2O <=> alpha-Ribazole + Orthophosphate (R04594, EC 3.1.3.73). Catalysed by alpha-ribazole phosphatase: J8C02_03880.
8) Adenosine-GDP-cobinamide + alpha-Ribazole => Cobamide coenzyme. Cobamide coenzyme + GMP <=> Adenosine-GDP-cobinamide + alpha-Ribazole (R05223, EC 2.7.8.26). Catalysed by adenosylcobinamide-GDP ribazoletransferase: cobS (J8C02_00890).

[Heme biosynthesis, bacteria, glutamyl-tRNA => coproporphyrin III => heme (module M00926, partly present)]
1) L-Glutamyl-tRNA(Glu) => (S)-4-Amino-5-oxopentanoate. Reaction R04109 (J8C02_07390, J8C02_13060), as in step 2 of module M00121.
2) (S)-4-Amino-5-oxopentanoate => 5-Aminolevulinate. Reaction R02272 (hemL), as in step 3 of module M00121.
3) 5-Aminolevulinate => Porphobilinogen. Reaction R00036 (hemB), as in step 4 of module M00121.
4) Porphobilinogen => Hydroxymethylbilane. Reaction R00084 (hemC), as in step 5 of module M00121.
5) Hydroxymethylbilane => Uroporphyrinogen III. Reaction R03165 (J8C02_06265), as in step 6 of module M00121.
6) Uroporphyrinogen III => Coproporphyrinogen III. Reaction R03197 (hemE), as in step 7 of module M00121.
7) Coproporphyrinogen III => Coproporphyrin III. Coproporphyrinogen III + 3 Oxygen <=> Coproporphyrin III + 3 Hydrogen peroxide (R04178, EC 1.3.3.15). Catalysed by protoporphyrinogen/coproporphyrinogen III oxidase: J8C02_12825.
8) Coproporphyrin III => Fe-coproporphyrin III. Fe-coproporphyrin III + 2 H+ <=> Coproporphyrin III + Fe2+ (R11329, EC 4.99.1.9). Catalysed by protoporphyrin/coproporphyrin ferrochelatase: hemH.
9) Fe-coproporphyrin III => Heme. Reaction R11522. No gene is listed for this step.

[Further reactions]
Uroporphyrinogen III => Precorrin 2. 2 S-Adenosyl-L-methionine + Uroporphyrinogen III <=> 2 S-Adenosyl-L-homocysteine + Precorrin 2 (R03194, EC 2.1.1.107). Catalysed by uroporphyrinogen III methyltransferase / synthase: J8C02_06265.
Cobyrinate => Cob(II)yrinate a,c diamide. Cobyrinate + 2 L-Glutamine + 2 ATP + 2 H2O <=> Cob(II)yrinate a,c diamide + 2 L-Glutamate + 2 ADP + 2 Orthophosphate (R05815, EC 6.3.5.11). Catalysed by cobyrinic acid a,c-diamide synthase: J8C02_14230.
Hydrogenobyrinate => Hydrogenobyrinate a,c diamide. Hydrogenobyrinate + 2 L-Glutamine + 2 ATP + 2 H2O <=> Hydrogenobyrinate a,c diamide + 2 Orthophosphate + 2 L-Glutamate + 2 ADP (R05224, EC 6.3.5.9). Catalysed by cobyrinic acid a,c-diamide synthase: J8C02_14230.
Hydrogenobyrinate a,c diamide => Cob(II)yrinate a,c diamide. Hydrogenobyrinate a,c diamide + Cobalt ion + ATP + H2O <=> Cob(II)yrinate a,c diamide + Orthophosphate + ADP + H+ (R05227, EC 6.6.1.2). Catalysed by cobaltochelatase CobN: cobN (J8C02_14255).
Fe-coproporphyrin III => Heme. Fe-coproporphyrin III + 2 S-Adenosyl-L-methionine <=> Heme + 2 CO2 + 2 5'-Deoxyadenosine + 2 L-Methionine (R12002, EC 1.3.98.6). Catalysed by AdoMet-dependent heme synthase: J8C02_01230.
Cob(I)yrinate a,c diamide => Adenosyl cobyrinate a,c diamide. Cob(I)yrinate a,c diamide + ATP <=> Adenosyl cobyrinate a,c diamide + Triphosphate (R05220, EC 2.5.1.17). Catalysed by cob(I)alamin adenosyltransferase: cobO.
Uroporphyrinogen I => Coproporphyrinogen I. Uroporphyrinogen I <=> Coproporphyrinogen I + 4 CO2 (R04972, EC 4.1.1.37). Catalysed by uroporphyrinogen decarboxylase: hemE.
Protoporphyrin => Magnesium protoporphyrin. ATP + Protoporphyrin + Magnesium cation + H2O <=> ADP + Orthophosphate + Magnesium protoporphyrin + 2 H+ (R03877, EC 6.6.1.1). Catalysed by magnesium chelatase subunit H: J8C02_13055; magnesium chelatase subunit D: bchD (J8C02_01895); magnesium chelatase subunit I: J8C02_02830, bchI (J8C02_03690).
Magnesium protoporphyrin => Magnesium protoporphyrin monomethyl ester. S-Adenosyl-L-methionine + Magnesium protoporphyrin <=> S-Adenosyl-L-homocysteine + Magnesium protoporphyrin monomethyl ester (R04237, EC 2.1.1.11). Catalysed by magnesium-protoporphyrin O-methyltransferase: J8C02_04330.
Magnesium protoporphyrin monomethyl ester => 13(1)-Hydroxy-magnesium-protoporphyrin IX 13-monomethyl ester. Magnesium protoporphyrin monomethyl ester + NADPH + H+ + Oxygen <=> 13(1)-Hydroxy-magnesium-protoporphyrin IX 13-monomethyl ester + NADP+ + H2O (R06265, EC 1.14.13.81). Catalysed by magnesium-protoporphyrin IX monomethyl ester (oxidative) cyclase: acsF (J8C02_06675).
13(1)-Hydroxy-magnesium-protoporphyrin IX 13-monomethyl ester => 13(1)-Oxo-magnesium-protoporphyrin IX 13-monomethyl ester. 13(1)-Hydroxy-magnesium-protoporphyrin IX 13-monomethyl ester + NADPH + H+ + Oxygen <=> 13(1)-Oxo-magnesium-protoporphyrin IX 13-monomethyl ester + NADP+ + 2 H2O (R06266, EC 1.14.13.81). Catalysed by magnesium-protoporphyrin IX monomethyl ester (oxidative) cyclase: acsF.
13(1)-Oxo-magnesium-protoporphyrin IX 13-monomethyl ester => Divinylprotochlorophyllide. 13(1)-Oxo-magnesium-protoporphyrin IX 13-monomethyl ester + NADPH + H+ + Oxygen <=> Divinylprotochlorophyllide + NADP+ + 2 H2O (R06267, EC 1.14.13.81). Catalysed by magnesium-protoporphyrin IX monomethyl ester (oxidative) cyclase: acsF.
Chlorophyllide => Chlorophyll a. Chlorophyllide + Phytyl diphosphate <=> Chlorophyll a + Diphosphate (R06284, EC 2.5.1.62). Catalysed by chlorophyll/bacteriochlorophyll a synthase: chlG (J8C02_08665), chlG (J8C02_11935).
Chlorophyllide => 3-Vinylbacteriochlorophyllide a. Chlorophyllide + 2 Reduced ferredoxin + ATP + H2O + 2 H+ <=> 3-Vinylbacteriochlorophyllide a + 2 Oxidized ferredoxin + ADP + Orthophosphate (R09053, EC 1.3.7.15). Catalysed by 3,8-divinyl chlorophyllide a/chlorophyllide a reductase subunit X: J8C02_04520; 3,8-divinyl chlorophyllide a/chlorophyllide a reductase subunit Y: J8C02_07755; 3,8-divinyl chlorophyllide a/chlorophyllide a reductase subunit Z: J8C02_07535.
3-Vinylbacteriochlorophyllide a => 3-Hydroxyethylbacteriochlorophyllide a. 3-Vinylbacteriochlorophyllide a + H2O <=> 3-Hydroxyethylbacteriochlorophyllide a (R09054, EC 4.2.1.165). Catalysed by 3-vinyl bacteriochlorophyllide hydratase: bchF (J8C02_13075).
3-Hydroxyethylbacteriochlorophyllide a => Bacteriochlorophyllide a. 3-Hydroxyethylbacteriochlorophyllide a + NAD+ <=> Bacteriochlorophyllide a + NADH + H+ (R09055, EC 1.1.1.396). Catalysed by bacteriochlorophyllide a dehydrogenase: J8C02_07530.
Bacteriochlorophyllide b => Geranylgeranyl bacteriochlorophyllide b. Bacteriochlorophyllide b + Geranylgeranyl diphosphate <=> Geranylgeranyl bacteriochlorophyllide b + Diphosphate (R11517, EC 2.5.1.133). Catalysed by chlorophyll/bacteriochlorophyll a synthase: chlG.
Geranylgeranyl bacteriochlorophyllide b => Bacteriochlorophyll b. Geranylgeranyl bacteriochlorophyllide b + 3 NADPH + 3 H+ <=> Bacteriochlorophyll b + 3 NADP+ (R11518, EC 1.3.1.111). Catalysed by geranylgeranyl diphosphate/geranylgeranyl-bacteriochlorophyllide a reductase: J8C02_00760.
Bacteriochlorophyllide a => Geranylgeranyl bacteriochlorophyllide a. Geranylgeranyl diphosphate + Bacteriochlorophyllide a <=> Geranylgeranyl bacteriochlorophyllide a + Diphosphate (R11514, EC 2.5.1.133). Catalysed by chlorophyll/bacteriochlorophyll a synthase: chlG.
Geranylgeranyl bacteriochlorophyllide a => Bacteriochlorophyll a. Bacteriochlorophyll a + 3 NADP+ <=> Geranylgeranyl bacteriochlorophyllide a + 3 NADPH + 3 H+ (R11226, EC 1.3.1.111). Catalysed by geranylgeranyl diphosphate/geranylgeranyl-bacteriochlorophyllide a reductase: J8C02_00760.
Chlorophyllide => 3-Hydroxyethylchlorophyllide a. Chlorophyllide + H2O <=> 3-Hydroxyethylchlorophyllide a (R09059, EC 4.2.1.165). Catalysed by 3-vinyl bacteriochlorophyllide hydratase: bchF.
3-Hydroxyethylchlorophyllide a => 3-Hydroxyethylbacteriochlorophyllide a. 3-Hydroxyethylchlorophyllide a + 2 Reduced ferredoxin + ATP + H2O + 2 H+ <=> 3-Hydroxyethylbacteriochlorophyllide a + 2 Oxidized ferredoxin + ADP + Orthophosphate (R09060, EC 1.3.7.15). Catalysed by 3,8-divinyl chlorophyllide a/chlorophyllide a reductase subunit X: J8C02_04520; 3,8-divinyl chlorophyllide a/chlorophyllide a reductase subunit Y: J8C02_07755; 3,8-divinyl chlorophyllide a/chlorophyllide a reductase subunit Z: J8C02_07535.
Chlorophyllide => 8-Ethyl-12-methyl-3-vinylbacteriochlorophyllide d. Chlorophyllide + H2O <=> 8-Ethyl-12-methyl-3-vinylbacteriochlorophyllide d + Methanol + CO2 (R09061, EC 3.1.1.100). Catalysed by chlorophyllide a hydrolase: J8C02_13080.
Chlorophyllide b => Chlorophyll b. Chlorophyllide b + Phytyl diphosphate <=> Chlorophyll b + Diphosphate (R09067, EC 2.5.1.62). Catalysed by chlorophyll/bacteriochlorophyll a synthase: chlG.
Protochlorophyllide => Chlorophyllide. Chlorophyllide + Oxidized ferredoxin + 2 ADP + 2 Orthophosphate <=> Protochlorophyllide + Reduced ferredoxin + 2 ATP + 2 H2O (R06282, EC 1.3.7.7). Catalysed by light-independent protochlorophyllide reductase subunit L: J8C02_13065; light-independent protochlorophyllide reductase subunit N: J8C02_05065; light-independent protochlorophyllide reductase subunit B: bchB (J8C02_05060).
Divinylprotochlorophyllide => Protochlorophyllide. Protochlorophyllide + 2 Oxidized ferredoxin <=> Divinylprotochlorophyllide + 2 Reduced ferredoxin + 2 H+ (R11519, EC 1.3.7.13). Catalysed by 3,8-divinyl protochlorophyllide a 8-vinyl-reductase (ferredoxin): J8C02_13070.
13(1)-Oxo-magnesium-protoporphyrin IX 13-monomethyl ester => Divinylprotochlorophyllide. 13(1)-Oxo-magnesium-protoporphyrin IX 13-monomethyl ester + S-Adenosyl-L-methionine <=> Divinylprotochlorophyllide + 5'-Deoxyadenosine + L-Methionine (R06270, EC 1.21.98.3). Catalysed by anaerobic magnesium-protoporphyrin IX monomethyl ester cyclase: bchE (J8C02_13335).
13(1)-Hydroxy-magnesium-protoporphyrin IX 13-monomethyl ester => 13(1)-Oxo-magnesium-protoporphyrin IX 13-monomethyl ester. 13(1)-Hydroxy-magnesium-protoporphyrin IX 13-monomethyl ester + S-Adenosyl-L-methionine <=> 13(1)-Oxo-magnesium-protoporphyrin IX 13-monomethyl ester + 5'-Deoxyadenosine + L-Methionine (R06269, EC 1.21.98.3). Catalysed by anaerobic magnesium-protoporphyrin IX monomethyl ester cyclase: bchE.
Magnesium protoporphyrin monomethyl ester => 13(1)-Hydroxy-magnesium-protoporphyrin IX 13-monomethyl ester. Magnesium protoporphyrin monomethyl ester + S-Adenosyl-L-methionine + H2O <=> 13(1)-Hydroxy-magnesium-protoporphyrin IX 13-monomethyl ester + 5'-Deoxyadenosine + L-Methionine (R06268, EC 1.21.98.3). Catalysed by anaerobic magnesium-protoporphyrin IX monomethyl ester cyclase: bchE.
Fe2+ => Fe3+. Oxygen + 4 Fe2+ + 4 H+ <=> 4 Fe3+ + 2 H2O (R00078, EC 1.16.3.1). Catalysed by bacterioferritin: J8C02_02050.
Biliverdin => Bilirubin. Bilirubin + NAD+ <=> Biliverdin + NADH + H+ (R02391, EC 1.3.1.24). Catalysed by biliverdin reductase: J8C02_06680.
Biliverdin => Bilirubin. Bilirubin + NADP+ <=> Biliverdin + NADPH + H+ (R02393, EC 1.3.1.24). Catalysed by biliverdin reductase: J8C02_06680.
Biliverdin => 15,16-Dihydrobiliverdin. Biliverdin + Reduced ferredoxin <=> 15,16-Dihydrobiliverdin + Oxidized ferredoxin (R05818, EC 1.3.7.2). Catalysed by 15,16-dihydrobiliverdin:ferredoxin oxidoreductase: J8C02_08935.
Heme => Heme O. Heme + H2O + trans,trans-Farnesyl diphosphate <=> Heme O + Diphosphate (R07411, EC 2.5.1.141). Catalysed by heme o synthase: cyoE (J8C02_13820).
Heme O => Heme A. Heme O + H2O + 2 Acceptor <=> Heme A + 2 Reduced acceptor (R07412, EC 1.17.99.9). Catalysed by heme a synthase: J8C02_11830.
Cob(I)alamin => Cobamide coenzyme. ATP + Cob(I)alamin <=> Triphosphate + Cobamide coenzyme (R01492, EC 2.5.1.17). Catalysed by cob(I)alamin adenosyltransferase: cobO.
Cobinamide => Adenosyl cobinamide. ATP + Cobinamide <=> Triphosphate + Adenosyl cobinamide (R07268, EC 2.5.1.17). Catalysed by cob(I)alamin adenosyltransferase: cobO.
Links Bacteriochlorophyllide d and Bacteriochlorophyllide c. Bacteriochlorophyllide d + S-Adenosyl-L-methionine <=> Bacteriochlorophyllide c + S-Adenosyl-L-homocysteine (R09063, EC 2.1.1.333). Catalysed by bacteriochlorophyllide d C-20 methyltransferase: bchU (J8C02_11545).
Bacteriochlorophyllide c => Bacteriochlorophyll c. Bacteriochlorophyllide c + trans,trans-Farnesyl diphosphate <=> Bacteriochlorophyll c + Diphosphate (R09064, EC 2.5.1.-). Catalysed by bacteriochlorophyll c synthase: J8C02_06000.
Links Bacteriochlorophyllide d and Bacteriochlorophyll d. Bacteriochlorophyllide d + trans,trans-Farnesyl diphosphate <=> Bacteriochlorophyll d + Diphosphate (R09065, EC 2.5.1.-). Catalysed by bacteriochlorophyll c synthase: J8C02_06000.

[Modules complete in this genome]
Heme biosynthesis, plants and bacteria, glutamate => heme (M00121)
Cobalamin biosynthesis, cobyrinate a,c-diamide => cobalamin (M00122)
